AGORA2 Vagococcus fluvialis DSM 5731: Glyoxylate and dicarboxylate metabolism
Organism: Vagococcus fluvialis DSM 5731
3 reactions and 3 genes.

1. Glyoxylate Oxidase (GLXO1)
   glyoxylate + H2O + NAD+ → 2 H+ + NADH + oxalate(2-)  (cytosol)
   Genes: DFR54_RS05910 or DFR54_RS01530
   MetaNetX MNXR100304

2. tartronate semialdehyde reductase irreversible (TRSAR)
   2-Hydroxy-3-oxopropanoate + H+ + NADH → D-glycerate + NAD+  (cytosol)
   Genes: DFR54_RS10660

3. tartronate semialdehyde reductase, NADP (TRSARry), EC 1.1.1.60
   2-Hydroxy-3-oxopropanoate + H+ + NADPH ⇌ D-glycerate + NADP+  (cytosol)
   Genes: DFR54_RS10660
   MetaNetX MNXR6034